Organism: Helianthus annuus
Source: MapMan bin assignment (PLAZA 5.0)

Genes assigned to this bin (2):
- HanXRQChr08g0226211
- HanXRQChr02g0046851

MapMan bin: Vesicle trafficking > post-Golgi trafficking > target membrane fusion > membrane fusion complexes > Qc-type SNARE components > SFT12-group component
Identifier: 22.3.5.1.4.5
Parent bin: Vesicle trafficking > post-Golgi trafficking > target membrane fusion > membrane fusion complexes > Qc-type SNARE components
